A KEGG organism pathway
Organism: Macaca nemestrina (pig-tailed macaque) (Eukaryotes > Animals > Mammals > Primates)
The steps and any description are KEGG's general ones. This genome's genes are matched to them by orthology.

## Interactions and regulation (reference wiring, genes placed by orthology)
* D-Fructose activates PIK3R1 group (PIK3R1, PIK3R2, PIK3R3, PIK3CB, PIK3CD, PIK3CA).
* PIK3R1 group activates Phosphatidylinositol-3,4,5-trisphosphate.
* Phosphatidylinositol-3,4,5-trisphosphate activates AKT3/AKT1/AKT2.
* AKT3/AKT1/AKT2 indirectly activates SLC2A5.
* The complex of TAS1R2 + TAS1R3 activates GNAT3.
* GNAT3 activates PLCB3 group (PLCB3, PLCB4, PLCB1, PLCB2).
* PLCB3 group activates Diacylglycerol.
* Diacylglycerol activates PRKCB.
* PRKCB indirectly activates SLC2A2.

## Genes
* HK2 (105465311): hexokinase-2 [K00844; EC 2.7.1.1]
* HK1 (105466097): hexokinase-1 isoform X1 [K00844; EC 2.7.1.1]
* HKDC1 (105466098): putative hexokinase HKDC1 isoform X2 [K00844; EC 2.7.1.1]
* HK3 (105484072): hexokinase-3 [K00844; EC 2.7.1.1]
* PIK3CB (105469947): phosphatidylinositol 4,5-bisphosphate 3-kinase catalytic subunit beta isoform isoform X1 [K00922; EC 2.7.1.153]
* PIK3CD (105478978): phosphatidylinositol 4,5-bisphosphate 3-kinase catalytic subunit delta isoform isoform X1 [K00922; EC 2.7.1.153]
* PIK3CA (105489973): phosphatidylinositol 4,5-bisphosphate 3-kinase catalytic subunit alpha isoform [K00922; EC 2.7.1.153]
* G6PC3 (105469320): glucose-6-phosphatase 3 isoform X1 [K01084; EC 3.1.3.9]
* G6PC1 (105472085): glucose-6-phosphatase [K01084; EC 3.1.3.9]
* G6PC2 (105483371): glucose-6-phosphatase 2 [K01084; EC 3.1.3.9]
* 105489186: pancreatic alpha-amylase [K01176; EC 3.2.1.1]
* SI (105466450): sucrase-isomaltase, intestinal [K01203; EC 3.2.1.48, 3.2.1.10]
* LCT (105492565): lactase-phlorizin hydrolase [K01229; EC 3.2.1.108, 3.2.1.62]
* FXYD2 (105476427): sodium/potassium-transporting ATPase subunit gamma isoform X1 [K01538]
* ATP1A1 (105479125): sodium/potassium-transporting ATPase subunit alpha-1 isoform X1 [K01539; EC 7.2.2.13]
* ATP1A3 (105495619): sodium/potassium-transporting ATPase subunit alpha-3 [K01539; EC 7.2.2.13]
* ATP1A2 (105498164): sodium/potassium-transporting ATPase subunit alpha-2 [K01539; EC 7.2.2.13]
* ATP1A4 (105498166): sodium/potassium-transporting ATPase subunit alpha-4 [K01539; EC 7.2.2.13]
* ATP1B4 (105468413): protein ATP1B4 isoform X1 [K01540]
* ATP1B3 (105469989): sodium/potassium-transporting ATPase subunit beta-3 isoform X1 [K01540]
* ATP1B2 (105473682): sodium/potassium-transporting ATPase subunit beta-2 [K01540]
* ATP1B1 (105493025): sodium/potassium-transporting ATPase subunit beta-1 [K01540]
* PIK3R1 (105475205): phosphatidylinositol 3-kinase regulatory subunit alpha isoform X1 [K02649]
* PIK3R2 (105488082): LOW QUALITY PROTEIN: phosphatidylinositol 3-kinase regulatory subunit beta [K02649]
* PIK3R3 (105494953): LOW QUALITY PROTEIN: phosphatidylinositol 3-kinase regulatory subunit gamma [K02649]
* AKT3 (105474669): RAC-gamma serine/threonine-protein kinase isoform X1 [K04456; EC 2.7.11.1]
* AKT1 (105489842): RAC-alpha serine/threonine-protein kinase [K04456; EC 2.7.11.1]
* AKT2 (105495343): RAC-beta serine/threonine-protein kinase isoform X1 [K04456; EC 2.7.11.1]
* TAS1R2 (105483125): taste receptor type 1 member 2 [K04625]
* TAS1R3 (105498315): taste receptor type 1 member 3 [K04626]
* CACNA1D (105480573): voltage-dependent L-type calcium channel subunit alpha-1D isoform X1 [K04851]
* PLCB3 (105469511): 1-phosphatidylinositol 4,5-bisphosphate phosphodiesterase beta-3 [K05858; EC 3.1.4.11]
* PLCB4 (105481530): 1-phosphatidylinositol 4,5-bisphosphate phosphodiesterase beta-4 isoform X1 [K05858; EC 3.1.4.11]
* PLCB1 (105481533): 1-phosphatidylinositol 4,5-bisphosphate phosphodiesterase beta-1 isoform X1 [K05858; EC 3.1.4.11]
* PLCB2 (105492354): 1-phosphatidylinositol 4,5-bisphosphate phosphodiesterase beta-2 isoform X1 [K05858; EC 3.1.4.11]
* SLC2A2 (105465712): solute carrier family 2, facilitated glucose transporter member 2 isoform X1 [K07593]
* SLC2A5 (105479122): solute carrier family 2, facilitated glucose transporter member 5 [K08143]
* SLC37A4 (105476388): glucose-6-phosphate exchanger SLC37A4 isoform X1 [K08171]
* MGAM2 (105471250): putative maltase-glucoamylase-like protein FLJ16351 [K12047; EC 3.2.1.20, 3.2.1.3]
* MGAM (105471255): maltase-glucoamylase, intestinal [K12047; EC 3.2.1.20, 3.2.1.3]
* SLC5A1 (105487190): sodium/glucose cotransporter 1 [K14158]
* PRKCB (105485029): protein kinase C beta type isoform X1 [K19662; EC 2.7.11.13]
* GNAT3 (105475386): guanine nucleotide-binding protein G(t) subunit alpha 3 [K19729]

This pathway is Carbohydrate digestion and absorption - Macaca nemestrina (pig-tailed macaque).
KEGG pathway mni04973
Class: Organismal Systems > Digestive system
